Pantothenate/CoA biosynthesis in Alloacidobacterium dinghuense 4Y35

Genome GCF_014274465.1 (Acidobacteriota); 7 of 13 orthologous groups present.

- PanB, Ketopantoate hydroxymethyltransferase (COG0413; EC 2.1.2.11): H7849_RS18600 (WP_186741464.1, 302 aa)
- PanE, Ketopantoate reductase (COG1893; EC 1.1.1.169): H7849_RS01575 (WP_222439750.1, 310 aa)
- GadA, Aspartate 1-decarboxylase (COG0076; EC 4.1.1.11): H7849_RS05625 (WP_186744848.1, 483 aa), H7849_RS11655 (WP_186746692.1, 473 aa), H7849_RS18550 (WP_186741446.1, 469 aa), H7849_RS22275 (WP_222439723.1, 418 aa)
- PanC, Pantothenate synthetase (pantoate--beta-alanine ligase, AMP-forming) (COG0414; EC 6.3.2.1): H7849_RS18595 (WP_186741462.1, 279 aa)
- CoaBC, Phosphopantothenoylcysteine synthetase (COG0452; EC 4.1.1.36;EC 6.3.2.5): H7849_RS07580 (WP_186745403.1, 405 aa)
- CoaD, Phosphopantetheine adenylyltransferase (COG0669; EC 2.7.7.3): H7849_RS01205 (WP_186747078.1, 164 aa)
- CoaE, Dephospho-CoA kinase (COG0237; EC 2.7.1.24): H7849_RS19160 (WP_186741634.1, 216 aa)
Not found in this genome: PanD (COG0853), aPPS (COG1701), CoaA (COG1072), PanK (COG5146), PoK (COG1829), CAB4 (COG1019)
